# Multi-process regulation > phosphatidylinositol and inositol phosphate system > biosynthesis > inositol phosphate kinase activities > inositol polyphosphate kinase (ITPK)

Organism: Brassica rapa
Source: MapMan bin assignment (PLAZA 5.0)

Genes assigned to this bin (6):
- BraA03t10118Z
- BraA08t33700Z
- BraA10t44305Z
- BraA01t00440Z
- BraA03t13658Z
- BraA03t15272Z

Identifier: 27.5.1.5.3
Parent bin: Multi-process regulation > phosphatidylinositol and inositol phosphate system > biosynthesis > inositol phosphate kinase activities
